One subsystem of EMBL GEMs Mycobacterium aromaticivorans JS19b1 JCM 16368, a genome-scale metabolic model of Mycobacterium aromaticivorans JS19b1 JCM 16368: 3 reactions and 3 genes.
The model file names no subsystems; reactions are grouped by the subsystem or pathway that their identifiers have in BiGG, VMH, KEGG or MetaCyc, so a group may be only a fragment of its pathway.

1. HSDx, EC 1.1.1.3
   L-Homoserine + NAD+ <-> L-Aspartate 4-semialdehyde + H+ + NADH  (cytosol)
   Genes: WP_036343967.1

2. L-allo-Threonine Aldolase, EC 4.1.2.5
   L-Allo-threonine -> Acetaldehyde + Glycine  (cytosol)
   Genes: WP_036343666.1 or WP_036347494.1

3. Threonine aldolase, EC 4.1.2.5
   L-Threonine -> Acetaldehyde + Glycine  (cytosol)
   Genes: WP_036343666.1 or WP_036347494.1

Genes: WP_036343967.1, WP_036343666.1, WP_036347494.1

Subsystem: Glycine, serine, alanine, and threonine metabolism